# 27 > 11 > 1 > 2

Organism: Solanum tuberosum
Source: MapMan bin assignment (Mercator4 v7, UniTato)

Genes assigned to this bin (1):
- Soltu.DM.04G038150

Identifier: 27.11.1.2
Parent bin: Multi-process regulation > UPR (Unfolded Protein Response) signalling > IRE1-bZIP60 pathway
